Organism: Zea mays
Source: MapMan bin assignment (PLAZA 5.0)

Subgroup 1 (5):
LOC100277211 LOC100278135 LOC100281934 LOC100281954 LOC103633333

Activating E1 heterodimer (3):
- LOC100278764 (uncharacterized LOC100278764)
- LOC100284284 (uncharacterized LOC100284284)
- LOC103647788 (SUMO-activating enzyme subunit 2)

E2 enzyme (7):
LOC103637558, LOC100304088, LOC100283731, LOC100282735, LOC103646037, LOC103639085, Zm00001eb301900

E3 ligase activities (4):
LOC100192832, LOC100381570, LOC103635939, LOC103651650

Chain-forming-ligase E4 enzyme (1):
LOC100217275

MapMan bin: Protein homeostasis > ubiquitin-proteasome system > ubiquitin-fold protein conjugation > SUMO conjugation (sumoylation)
Identifier: 19.2.2.2
Parent bin: Protein homeostasis > ubiquitin-proteasome system > ubiquitin-fold protein conjugation
Child terms with annotated genes: Protein homeostasis > ubiquitin-proteasome system > ubiquitin-fold protein conjugation > SUMO conjugation (sumoylation) > ubiquitin-fold protein (SUMO) (5); Protein homeostasis > ubiquitin-proteasome system > ubiquitin-fold protein conjugation > SUMO conjugation (sumoylation) > SUMO activating E1 heterodimer (3); Protein homeostasis > ubiquitin-proteasome system > ubiquitin-fold protein conjugation > SUMO conjugation (sumoylation) > SUMO conjugation E2 enzyme (SCE1) (7); Protein homeostasis > ubiquitin-proteasome system > ubiquitin-fold protein conjugation > SUMO conjugation (sumoylation) > SUMO E3 ligase activities (4); Protein homeostasis > ubiquitin-proteasome system > ubiquitin-fold protein conjugation > SUMO conjugation (sumoylation) > SUMO chain-forming-ligase E4 enzyme (PIAL) (1)
